Teichoic acid biosynthesis - Campylobacter armoricus
KEGG pathway carm00552
Organism: Campylobacter armoricus (Prokaryotes > Bacteria > Campylobacterota > Campylobacter)
Derived from the reference map by orthology, which does not show that the pathway is active here.
Class: Metabolism > Glycan biosynthesis and metabolism

Reactions
  di-trans,poly-cis-Undecaprenyl diphosphate => di-trans,poly-cis-Undecaprenyl phosphate. di-trans,poly-cis-Undecaprenyl diphosphate + H2O <=> di-trans,poly-cis-Undecaprenyl phosphate + Orthophosphate (R05627, EC 3.6.1.27). Catalysed by undecaprenyl-diphosphatase: bacA (CARM_1589).
  (GlcNAc)1 (Gro)2 (ManNAc)1 (Rib-ol)1 (*)1 (P)3 (PP-Und)1 + UDP-N-acetyl-D-glucosamine => beta-O-GlcNAcylated WTA. n UDP-N-acetyl-D-glucosamine + G13173 <=> n UDP + beta-O-GlcNAcylated WTA (R12872, EC 2.4.1.355). Catalysed by poly(ribitol-phosphate) beta-N-acetylglucosaminyltransferase: CARM_0274.
